AMP biosynthesis via de novo pathway in Stakelama sediminis

Class: Purine metabolism. Proteins placed by automatic annotation (unreviewed entries).

Sub-pathway: AMP from IMP
Step 1 of 2: adenylosuccinate synthase (EC 6.3.4.4). Genes: purA (FHR23_002097, A0A840Z044)
  IMP + L-aspartate + GTP = N(6)-(1,2-dicarboxyethyl)-AMP + GDP + phosphate + 2 H(+) [RHEA:15753]
Step 2 of 2: adenylosuccinate lyase (EC 4.3.2.2). Genes: FHR23_000400 (A0A840YV27)
  N(6)-(1,2-dicarboxyethyl)-AMP = fumarate + AMP [RHEA:16853]
  (2S)-2-[5-amino-1-(5-phospho-beta-D-ribosyl)imidazole-4-carboxamido]succinate = 5-amino-1-(5-phospho-beta-D-ribosyl)imidazole-4-carboxamide + fumarate [RHEA:23920]
